Organism: Gonapodya prolifera JEL478. Proteins placed by automatic annotation (unreviewed entries).

Sub-pathway: pyridoxal 5'-phosphate from pyridoxine 5'-phosphate
Step 1 of 1: pyridoxal 5'-phosphate synthase (EC 1.4.3.5). Genes: M427DRAFT_59138 (A0A139A8N5)
  pyridoxine 5'-phosphate + O2 = pyridoxal 5'-phosphate + H2O2 [RHEA:15149]
  pyridoxamine 5'-phosphate + O2 + H2O = pyridoxal 5'-phosphate + H2O2 + NH4(+) [RHEA:15817]

Pathway: pyridoxal 5'-phosphate salvage (cofactor metabolism) in Gonapodya prolifera JEL478.
